Organism: Canis familiaris

Inferred computationally, by protein orthology, from the curated human pathway; names of forms and residue numbers follow that pathway's proteins.

Steps:

1. Cyclin E:CDK2-mediated phosphorylation of RB1
CCNE:p-T160-CDK2:hypophosphorylated RB1 + 14 ATP → Cyclin E:p-T160-CDK2 + 14 phospho-RB1 + 14 ADP
Location: nucleoplasm
Catalysed by: CCNE:p-T160-CDK2:hypophosphorylated RB1, cyclin-dependent protein serine/threonine kinase activity (active unit: phospho-CDK2) (EC 2.7.11.22)
Where:
  CCNE:p-T160-CDK2:hypophosphorylated RB1 = complex of Cyclin E:p-T160-CDK2, p-S230-RB1
  Cyclin E:p-T160-CDK2 = complex of phospho-CDK2, Cyclin E
  phospho-CDK2: with O-phospho-L-threonine at 160
  Cyclin E = any of CCNE1, CCNE2
  p-S230-RB1: with O-phospho-L-serine at 230
  phospho-RB1: with O-phospho-L-serine at 795, O-phospho-L-serine at 230, O-phospho-L-serine at 249, O-phospho-L-threonine at 252, O-phospho-L-serine at 608, O-phospho-L-serine at 612, O-phospho-L-serine at 780, O-phospho-L-serine at 788, O-phospho-L-serine at 807, O-phospho-L-serine at 811, O-phospho-L-threonine at 356, O-phospho-L-threonine at 373, O-phospho-L-threonine at 821, O-phospho-L-threonine at 826
References, PMID: 9190208, 10207050, 9482921, 11032757, 11416152, 24876129, 9447971, 9891042, 10499802
Follows, from another pathway: Association of Rb with Cyclin E:Cdk2 complexes
Leads on, in another pathway, to: PP2A mediated localization of RB1 protein in chromatin

Participating genes (4): CCNE1, CCNE2, CDK2, RB1

Pathway: Phosphorylation of proteins involved in G1/S transition by active Cyclin E:Cdk2 complexes
Reactome R-CFA-69200

Parent pathway: Cyclin E associated events during G1/S transition

References, PMID: 12851482